A KEGG organism pathway
Organism: Janibacter melonis (Prokaryotes > Bacteria > Actinomycetota > Janibacter)
Genes are placed on KEGG's reference pathway by orthology. The organism may not use every step.

Genes
  EEW87_005915: tRNA-Ile [K14230]
  EEW87_011055: tRNA-Met [K14230]
  EEW87_012030: tRNA-Met [K14230]
  dnaK (EEW87_000870): molecular chaperone DnaK [K04043]
  groL (EEW87_003290): chaperonin GroEL [K04077; EC 5.6.1.7]
  groL (EEW87_013195): chaperonin GroEL [K04077; EC 5.6.1.7]

The pathway described above: Integrated stress response (ISR) signaling pathway - Janibacter melonis
KEGG pathway jme04156
Class: Cellular Processes > Cell growth and death
